S-adenosylmethioninamine biosynthesis in Mesobacillus zeae

Class: Amine and polyamine biosynthesis. Proteins placed by automatic annotation (unreviewed entries).

Sub-pathway: S-adenosylmethioninamine from S-adenosyl-L-methionine
Step 1 of 1: adenosylmethionine decarboxylase (EC 4.1.1.50). Genes: speD (D1970_15965, A0A398AZC0), speH (D1970_16815, A0A398B5G0)
  S-adenosyl-L-methionine + H(+) = S-adenosyl 3-(methylsulfanyl)propylamine + CO2 [RHEA:15981]
